A KEGG organism pathway
Organism: Pelagibacterium halotolerans (Prokaryotes > Bacteria > Alphaproteobacteria > Pelagibacterium)
Projected from a reference pathway through KEGG orthologs, so not all of it need apply to this organism.

[Reactions]
UDP-glucose => UDP-glucuronate. UDP-glucose + H2O + 2 NAD+ <=> UDP-glucuronate + 2 NADH + 2 H+ (R00286, EC 1.1.1.22). Catalysed by UDPglucose 6-dehydrogenase: KKY_3139.
N-Acetyl-D-mannosamine => N-Acetyl-D-mannosamine 6-phosphate. ATP + N-Acetyl-D-mannosamine <=> ADP + N-Acetyl-D-mannosamine 6-phosphate (R02705, EC 2.7.1.60). Catalysed by N-acetylmannosamine-6-phosphate 2-epimerase / N-acetylmannosamine kinase: KKY_3081.
CDP-4-dehydro-6-deoxy-D-glucose => CDP-4-dehydro-3,6-dideoxy-D-glucose. CDP-4-dehydro-3,6-dideoxy-D-glucose + NAD+ + H2O <=> CDP-4-dehydro-6-deoxy-D-glucose + NADH + H+ (R03391, EC 1.17.1.1). Catalysed by CDP-4-dehydro-6-deoxyglucose reductase, E3: KKY_2638.
CDP-4-dehydro-6-deoxy-D-glucose => CDP-4-dehydro-3,6-dideoxy-D-glucose. CDP-4-dehydro-3,6-dideoxy-D-glucose + NADP+ + H2O <=> CDP-4-dehydro-6-deoxy-D-glucose + NADPH + H+ (R03392, EC 1.17.1.1). Catalysed by CDP-4-dehydro-6-deoxyglucose reductase, E3: KKY_2638.
D-Mannose 1-phosphate <=> GDP-mannose. GTP + D-Mannose 1-phosphate <=> Diphosphate + GDP-mannose (R00885, EC 2.7.7.13). Catalysed by mannose-1-phosphate guanylyltransferase: KKY_3129.
D-Glucose 1-phosphate <=> UDP-glucose. UTP + D-Glucose 1-phosphate <=> Diphosphate + UDP-glucose (R00289, EC 2.7.7.9). Catalysed by UTP--glucose-1-phosphate uridylyltransferase: KKY_2717.
N-Acetyl-alpha-D-glucosamine 1-phosphate => UDP-N-acetyl-alpha-D-glucosamine. UTP + N-Acetyl-alpha-D-glucosamine 1-phosphate <=> Diphosphate + UDP-N-acetyl-alpha-D-glucosamine (R00416, EC 2.7.7.23). Catalysed by bifunctional UDP-N-acetylglucosamine pyrophosphorylase / glucosamine-1-phosphate N-acetyltransferase: KKY_1433.

Name of this pathway: O-Antigen nucleotide sugar biosynthesis - Pelagibacterium halotolerans
KEGG pathway phl00541
Class: Metabolism > Glycan biosynthesis and metabolism
